Organism: Drosophila melanogaster
EC: 2.4.1.186

## Reactions catalysed
Uridine diphosphate glucose + Amylose => Uridine 5'-diphosphate + Amylose

Enzyme or complex: Glycogenin (Glycogenin, isoform I, Gyg, UniProt E1JGQ3)